KBase model GCF_000328685.1: Cofactor and Prosthetic Group Biosynthesis
Organism: Natronococcus occultus SP4
6 reactions and 5 genes.
The model file names no subsystems; reactions are grouped by the subsystem or pathway that their identifiers have in BiGG, VMH, KEGG or MetaCyc, so a group may be only a fragment of its pathway.

reaction | equation | compartment | EC | gene rule | PMID
Biotin synthase | S-Adenosyl-L-methionine + S + Dethiobiotin => L-Methionine + H+ + BIOT + 5'-Deoxyadenosine | cytosol | 2.8.1.6 | bioB [NATOC_RS19845] | -
protoporphyrinogen oxidase (anaerobic) | 3 Fumarate + ProtoporphyrinogenIX <=> 3 Succinate + Protoporphyrin | cytosol | 1.3.3.4 | NATOC_RS11065 | -
thiazole phosphate synthesis | ATP + L-Tyrosine + L-Cysteine + 1-deoxy-D-xylulose5-phosphate => H2O + CO2 + PPi + AMP + L-Alanine + 2 H+ + 4-Methyl-5--2-phosphoethyl-thiazole + 4-Hydroxy-benzylalcohol | cytosol | - | ubaA [NATOC_RS09980] and NATOC_RS17530 | -
Cobalt-precorrin-2 C(20)-methyltransferase | S-Adenosyl-L-methionine + 2 H+ + Cobalt-precorrin 2 <=> S-Adenosyl-homocysteine + Cobalt-precorrin 3 | cytosol | 2.1.1.151 | NATOC_RS20375 | -
S-adenosylmethione:2-demethylmenaquinone methyltransferase | S-Adenosyl-L-methionine + 2-Demethylmenaquinone 8 => S-Adenosyl-homocysteine + H+ + Menaquinone 8 | cytosol | - | - | -
4-amino-2-methyl-5-phosphomethylpyrimidine synthetase | H2O + NAD + AIR => NADH + 2 Formate + 4 H+ + 4-Amino-5-phosphomethyl-2-methylpyrimidine | cytosol | - | - | -

Genes: bioB, NATOC_RS11065, ubaA, NATOC_RS17530, NATOC_RS20375